UDP-alpha-D-glucuronate biosynthesis in Laetiporus sulphureus 93-53

Class: Nucleotide-sugar biosynthesis. Proteins placed by automatic annotation (unreviewed entries).

Sub-pathway: UDP-alpha-D-glucuronate from UDP-alpha-D-glucose
Step 1 of 1: UDP-glucose 6-dehydrogenase (EC 1.1.1.22). Genes: LAESUDRAFT_739095 (A0A165BTE3)
  UDP-alpha-D-glucose + 2 NAD(+) + H2O = UDP-alpha-D-glucuronate + 2 NADH + 3 H(+) [RHEA:23596]
